L-tryptophan biosynthesis in Candidatus Viridilinea mediisalina

Class: Amino-acid biosynthesis. Proteins placed by automatic annotation (unreviewed entries).

Sub-pathway: L-tryptophan from chorismate
Step 1 of 5: anthranilate synthase (EC 4.1.3.27). Genes: trpE (CJ255_09580, A0A2A6RJN7)
  chorismate + L-glutamine = anthranilate + pyruvate + L-glutamate + H(+) [RHEA:21732]
Step 2 of 5: anthranilate phosphoribosyltransferase (EC 2.4.2.18). Genes: trpD (CJ255_15855, A0A2A6RGL7)
  N-(5-phospho-beta-D-ribosyl)anthranilate + diphosphate = 5-phospho-alpha-D-ribose 1-diphosphate + anthranilate [RHEA:11768]
Step 3 of 5: phosphoribosylanthranilate isomerase (EC 5.3.1.24). Genes: trpF (CJ255_16270, A0A2A6RG46)
  N-(5-phospho-beta-D-ribosyl)anthranilate = 1-(2-carboxyphenylamino)-1-deoxy-D-ribulose 5-phosphate [RHEA:21540]
Step 4 of 5: indole-3-glycerol-phosphate synthase (EC 4.1.1.48). Genes: trpC (CJ255_07845, A0A2A6RL81)
  1-(2-carboxyphenylamino)-1-deoxy-D-ribulose 5-phosphate + H(+) = (1S,2R)-1-C-(indol-3-yl)glycerol 3-phosphate + CO2 + H2O [RHEA:23476]
Step 5 of 5: tryptophan synthase (EC 4.2.1.20). Genes: trpB (CJ255_21570, A0A2A6RCZ0), trpA (CJ255_15190, A0A2A6RH58), trpB (CJ255_09555, A0A2A6RJT5)
  (1S,2R)-1-C-(indol-3-yl)glycerol 3-phosphate + L-serine = D-glyceraldehyde 3-phosphate + L-tryptophan + H2O [RHEA:10532]
